EMBL GEMs Maribacter sedimenticola DSM 19840: Pyruvate metabolism
Organism: Maribacter sedimenticola DSM 19840
10 reactions and 9 genes.
The model file names no subsystems; reactions are grouped by the subsystem or pathway that their identifiers have in BiGG, VMH, KEGG or MetaCyc, so a group may be only a fragment of its pathway.

1. Acetate kinase, EC 2.7.2.15
   Acetate + ATP ⇌ Acetyl phosphate + ADP  (cytosol)
   Genes: WP_089259871.1

2. Phosphotransacetylase, EC 2.3.1.8
   Acetyl-CoA + Phosphate ⇌ Acetyl phosphate + CoA  (cytosol)
   Genes: WP_089259872.1

3. Acetyl-CoA synthetase, EC 6.2.1.1
   Acetate + ATP + CoA → Acetyl-CoA + AMP + Diphosphate  (cytosol)
   Genes: WP_089261764.1

4. Acetaldehyde dehydrogenase (acetylating), EC 1.2.1.10
   Acetaldehyde + CoA + NAD+ ⇌ Acetyl-CoA + H+ + NADH  (cytosol)
   Genes: WP_089258338.1 and WP_089260339.1

5. Aldose reductase (acetol)
   Acetol + H+ + NADPH → (S)-Propane-1,2-diol + NADP+  (cytosol)

6. (S)-Malate:(acceptor) oxidoreductase, EC 1.1.5.4
   FAD + L-Malate → FADH2 + Oxaloacetate  (cytosol)
   Genes: WP_089259878.1

7. Lactate racemase, EC 5.1.2.1
   L-Lactate ⇌ D-Lactate  (cytosol)

8. Pyruvate flavodoxin oxidoreductase, EC 1.2.7.-, 1.2.7.1
   CoA + H+ + Pyruvate + Flavodoxin (oxidized) - obsolete → Acetyl-CoA + CO2 + Flavodoxin (reduced) - obsolete  (cytosol)
   Genes: WP_089259692.1 and WP_089260412.1

9. Alcohol dehydrogenase  reverse rxn  acetaldehyde   ethanol, EC 1.1.1.71
   Acetaldehyde + H+ + NADH → Ethanol + NAD+  (cytosol)
   Genes: WP_089260560.1

10. Alcohol dehydrogenase (ethanol), EC 1.1.1.71
   Ethanol + NAD+ ⇌ Acetaldehyde + H+ + NADH  (cytosol)
   Genes: WP_089258338.1 or WP_089260560.1

Genes: WP_089258338.1, WP_089260339.1, WP_089259871.1, WP_089261764.1, WP_089260560.1, WP_089259878.1, WP_089259692.1, WP_089260412.1, WP_089259872.1